# Peptidoglycan biosynthesis - Desulfocapsa sulfexigens
KEGG pathway dsf00550
Organism: Desulfocapsa sulfexigens (Prokaryotes > Bacteria > Thermodesulfobacteriota > Desulfocapsa)
Projected from a reference pathway through KEGG orthologs, so not all of it need apply to this organism.
Class: Metabolism > Glycan biosynthesis and metabolism

Peptidoglycan is a macromolecule made of long aminosugar strands cross-linked by short peptides. It forms the cell wall in bacteria surrounding the cytoplasmic membrane. The glycan strands are typically comprised of repeating N-acetylglucosamine (GlcNAc) and N-acetylmuramic acid (MurNAc) disaccharides. Each MurNAc is linked to a peptide of three to five amino acid residues. Disaccharide subunits are first assembled on the cytoplasmic side of the bacterial membrane on a polyisoprenoid anchor (lipid I and II). Polymerization of disaccharide subunits by transglycosylases and cross-linking of glycan strands by transpeptidases occur on the other side of the membrane. Bacterial cell wall biosynthesis inhibitors form a major class of antibiotics.

Reactions
UDP-N-acetyl-alpha-D-glucosamine => UDP-N-acetyl-3-(1-carboxyvinyl)-D-glucosamine. Phosphoenolpyruvate + UDP-N-acetyl-alpha-D-glucosamine <=> UDP-N-acetyl-3-(1-carboxyvinyl)-D-glucosamine + Orthophosphate (R00660, EC 2.5.1.7). Catalysed by UDP-N-acetylglucosamine 1-carboxyvinyltransferase: UWK_02506.
UDP-N-acetyl-3-(1-carboxyvinyl)-D-glucosamine => UDP-N-acetylmuramate. UDP-N-acetylmuramate + NAD+ <=> UDP-N-acetyl-3-(1-carboxyvinyl)-D-glucosamine + NADH + H+ (R03191, EC 1.3.1.98). Catalysed by UDP-N-acetylmuramate dehydrogenase: UWK_03484.
UDP-N-acetylmuramate => UDP-N-acetylmuramoyl-L-alanine. ATP + UDP-N-acetylmuramate + L-Alanine <=> ADP + Orthophosphate + UDP-N-acetylmuramoyl-L-alanine (R03193, EC 6.3.2.8). Catalysed by UDP-N-acetylmuramate--alanine ligase: UWK_03485.
UDP-N-acetylmuramoyl-L-alanine => UDP-N-acetylmuramoyl-L-alanyl-D-glutamate. ATP + UDP-N-acetylmuramoyl-L-alanine + D-Glutamate <=> ADP + Orthophosphate + UDP-N-acetylmuramoyl-L-alanyl-D-glutamate (R02783, EC 6.3.2.9). Catalysed by UDP-N-acetylmuramoylalanine--D-glutamate ligase: UWK_03487.
UDP-N-acetylmuramoyl-L-alanyl-gamma-D-glutamyl-L-lysine + D-Alanyl-D-alanine => UDPMurNAc(oyl-L-Ala-D-gamma-Glu-L-Lys-D-Ala-D-Ala). ATP + UDP-N-acetylmuramoyl-L-alanyl-gamma-D-glutamyl-L-lysine + D-Alanyl-D-alanine <=> ADP + Orthophosphate + UDPMurNAc(oyl-L-Ala-D-gamma-Glu-L-Lys-D-Ala-D-Ala) (R04573, EC 6.3.2.10). Catalysed by UDP-N-acetylmuramoyl-tripeptide--D-alanyl-D-alanine ligase: UWK_01734.
UDPMurNAc(oyl-L-Ala-D-gamma-Glu-L-Lys-D-Ala-D-Ala) + di-trans,poly-cis-Undecaprenyl phosphate => MurAc(oyl-L-Ala-D-gamma-Glu-L-Lys-D-Ala-D-Ala)-diphospho-undecaprenol. UDPMurNAc(oyl-L-Ala-D-gamma-Glu-L-Lys-D-Ala-D-Ala) + di-trans,poly-cis-Undecaprenyl phosphate <=> UMP + MurAc(oyl-L-Ala-D-gamma-Glu-L-Lys-D-Ala-D-Ala)-diphospho-undecaprenol (R05629, EC 2.7.8.13). Catalysed by phospho-N-acetylmuramoyl-pentapeptide-transferase: UWK_03488.
MurAc(oyl-L-Ala-D-gamma-Glu-L-Lys-D-Ala-D-Ala)-diphospho-undecaprenol => Undecaprenyl-diphospho-N-acetylmuramoyl-(N-acetylglucosamine)-L-alanyl-gamma-D-glutamyl-L-lysyl-D-alanyl-D-alanine. MurAc(oyl-L-Ala-D-gamma-Glu-L-Lys-D-Ala-D-Ala)-diphospho-undecaprenol + UDP-N-acetyl-alpha-D-glucosamine <=> Undecaprenyl-diphospho-N-acetylmuramoyl-(N-acetylglucosamine)-L-alanyl-gamma-D-glutamyl-L-lysyl-D-alanyl-D-alanine + UDP (R05662, EC 2.4.1.227). Catalysed by UDP-N-acetylglucosamine--N-acetylmuramyl-(pentapeptide) pyrophosphoryl-undecaprenol N-acetylglucosamine transferase: UWK_03486.
UDP-N-acetylmuramoyl-L-alanyl-D-glutamate => UDP-N-acetylmuramoyl-L-alanyl-gamma-D-glutamyl-meso-2,6-diaminopimelate. ATP + UDP-N-acetylmuramoyl-L-alanyl-D-glutamate + meso-2,6-Diaminoheptanedioate <=> ADP + Orthophosphate + UDP-N-acetylmuramoyl-L-alanyl-gamma-D-glutamyl-meso-2,6-diaminopimelate (R02788, EC 6.3.2.13). Catalysed by MurE/MurF fusion protein: UWK_03489.
UDP-N-acetylmuramoyl-L-alanyl-gamma-D-glutamyl-meso-2,6-diaminopimelate + D-Alanyl-D-alanine => UDP-N-acetylmuramoyl-L-alanyl-D-glutamyl-6-carboxy-L-lysyl-D-alanyl-D-alanine. ATP + UDP-N-acetylmuramoyl-L-alanyl-gamma-D-glutamyl-meso-2,6-diaminopimelate + D-Alanyl-D-alanine <=> ADP + Orthophosphate + UDP-N-acetylmuramoyl-L-alanyl-D-glutamyl-6-carboxy-L-lysyl-D-alanyl-D-alanine (R04617, EC 6.3.2.10). Catalysed by UDP-N-acetylmuramoyl-tripeptide--D-alanyl-D-alanine ligase: UWK_01734; MurE/MurF fusion protein: UWK_03489.
UDP-N-acetylmuramoyl-L-alanyl-D-glutamyl-6-carboxy-L-lysyl-D-alanyl-D-alanine + di-trans,poly-cis-Undecaprenyl phosphate => Undecaprenyl-diphospho-N-acetylmuramoyl-L-alanyl-D-glutamyl-meso-2,6-diaminopimeloyl-D-alanyl-D-alanine. UDP-N-acetylmuramoyl-L-alanyl-D-glutamyl-6-carboxy-L-lysyl-D-alanyl-D-alanine + di-trans,poly-cis-Undecaprenyl phosphate <=> UMP + Undecaprenyl-diphospho-N-acetylmuramoyl-L-alanyl-D-glutamyl-meso-2,6-diaminopimeloyl-D-alanyl-D-alanine (R05630, EC 2.7.8.13). Catalysed by phospho-N-acetylmuramoyl-pentapeptide-transferase: UWK_03488.
Undecaprenyl-diphospho-N-acetylmuramoyl-L-alanyl-D-glutamyl-meso-2,6-diaminopimeloyl-D-alanyl-D-alanine => Undecaprenyl-diphospho-N-acetylmuramoyl-(N-acetylglucosamine)-L-alanyl-D-glutamyl-meso-2,6-diaminopimeloyl-D-alanyl-D-alanine. Undecaprenyl-diphospho-N-acetylmuramoyl-L-alanyl-D-glutamyl-meso-2,6-diaminopimeloyl-D-alanyl-D-alanine + UDP-N-acetyl-alpha-D-glucosamine <=> Undecaprenyl-diphospho-N-acetylmuramoyl-(N-acetylglucosamine)-L-alanyl-D-glutamyl-meso-2,6-diaminopimeloyl-D-alanyl-D-alanine + UDP (R05032, EC 2.4.1.227). Catalysed by UDP-N-acetylglucosamine--N-acetylmuramyl-(pentapeptide) pyrophosphoryl-undecaprenol N-acetylglucosamine transferase: UWK_03486.
UDP-N-acetyl-3-(1-carboxyvinyl)-D-glucosamine => UDP-N-acetylmuramate. UDP-N-acetylmuramate + NADP+ <=> UDP-N-acetyl-3-(1-carboxyvinyl)-D-glucosamine + NADPH + H+ (R03192, EC 1.3.1.98). Catalysed by UDP-N-acetylmuramate dehydrogenase: UWK_03484.
D-Alanine <=> D-Alanyl-D-alanine. ATP + 2 D-Alanine <=> ADP + Orthophosphate + D-Alanyl-D-alanine (R01150, EC 6.3.2.4). Catalysed by D-alanine-D-alanine ligase: UWK_00107, UWK_00108, UWK_01853.
trans,trans-Farnesyl diphosphate => di-trans,poly-cis-Undecaprenyl diphosphate. trans,trans-Farnesyl diphosphate + 8 Isopentenyl diphosphate <=> di-trans,poly-cis-Undecaprenyl diphosphate + 8 Diphosphate (R06447, EC 2.5.1.31). Catalysed by undecaprenyl diphosphate synthase: UWK_02080.
di-trans,poly-cis-Undecaprenyl diphosphate => di-trans,poly-cis-Undecaprenyl phosphate. di-trans,poly-cis-Undecaprenyl diphosphate + H2O <=> di-trans,poly-cis-Undecaprenyl phosphate + Orthophosphate (R05627, EC 3.6.1.27). Catalysed by undecaprenyl-diphosphatase: UWK_00832.

Other genes on the map
UWK_00036: penicillin-binding protein, 1A family [K05366; EC 2.4.99.28, 3.4.16.4]
UWK_00005: membrane carboxypeptidase/penicillin-binding protein [K05366; EC 2.4.99.28, 3.4.16.4]
UWK_00271: penicillin-binding protein 1B [K05365; EC 2.4.99.28, 3.4.16.4]
UWK_01927: peptidoglycan glycosyltransferase [K05515; EC 3.4.16.4]
UWK_01839: D-alanyl-D-alanine carboxypeptidase [K07258; EC 3.4.16.4]
UWK_01691: D-Ala-D-Ala carboxypeptidase DacF [K07258; EC 3.4.16.4]
UWK_03367: D-alanyl-D-alanine carboxypeptidase (penicillin-binding protein 4) [K07259; EC 3.4.16.4, 3.4.21.-]
